AGORA2 Sinobacterium caligoides DSM 100316: Nitrogen metabolism
Organism: Sinobacterium caligoides DSM 100316
3 reactions and 2 genes.

reaction | equation | compartment | EC | gene rule | PMID
NODOx: nitric oxide dioxygenase | Nicotinamide adenine dinucleotide - reduced + 2 Nitric oxide + 2 O2 -> proton + Nicotinamide adenine dinucleotide + 2 Nitrate | cytosol | 1.14.12.17 | Sinobacterium_caligoides_DSM_100316__.RAST.CDS.2336 | -
NODOy: nitric oxide dioxygenase | Nicotinamide adenine dinucleotide phosphate - reduced + 2 Nitric oxide + 2 O2 -> proton + Nicotinamide adenine dinucleotide phosphate + 2 Nitrate | cytosol | 1.14.12.17 | Sinobacterium_caligoides_DSM_100316__.RAST.CDS.2336 | -
UGLYCH: Ureidoglycolate hydrolase | Water + 2 proton + (-)-Ureidoglycolate -> Carbon dioxide + glyoxylate + 2 Ammonium | cytosol | 3.5.3.19 | Sinobacterium_caligoides_DSM_100316__.RAST.CDS.1199 | -

Genes: Sinobacterium_caligoides_DSM_100316__.RAST.CDS.2336, Sinobacterium_caligoides_DSM_100316__.RAST.CDS.1199